CTP biosynthesis via salvage pathway in Paenibacillus xerothermodurans

Class: Pyrimidine metabolism. Proteins placed by automatic annotation (unreviewed entries).

Sub-pathway: CTP from cytidine
Step 1 of 3: uridine/cytidine kinase (EC 2.7.1.48). Genes: udk (CBW46_004910, A0A2W1NBF8)
  uridine + ATP = UMP + ADP + H(+) [RHEA:16825]
  cytidine + ATP = CMP + ADP + H(+) [RHEA:24674]
